# Lipoic acid metabolism - Streptomyces fildesensis DSM 41987
KEGG pathway sfil00785
Organism: Streptomyces fildesensis DSM 41987 (Prokaryotes > Bacteria > Actinomycetota > Kitasatosporales)
The steps and any description are KEGG's general ones. This genome's genes are matched to them by orthology.
Only part of this genome's gene assignments is listed here.
Class: Metabolism > Metabolism of cofactors and vitamins

[Glycine cleavage system (module M00621, partly present)]
(1) Glycine + Lipoylprotein => [Protein]-S8-aminomethyldihydrolipoyllysine + CO2. Reaction R03425.
(2) [Protein]-S8-aminomethyldihydrolipoyllysine + Tetrahydrofolate <=> Dihydrolipoylprotein + 5,10-Methylenetetrahydrofolate + Ammonia (R04125, EC 2.1.2.10). Catalysed by glycine cleavage system T protein (aminomethyltransferase): gcvT (ACQFX6_27310).
(3) Dihydrolipoylprotein <=> Lipoylprotein. Dihydrolipoylprotein + NAD+ <=> Lipoylprotein + NADH + H+ (R03815, EC 1.8.1.4). Catalysed by dihydrolipoyl dehydrogenase: lpdA (ACQFX6_03685), lpdA (ACQFX6_12600).
(4) From the substrate of step 2: Glycine + Tetrahydrofolate => Ammonia + 5,10-Methylenetetrahydrofolate. Glycine + Tetrahydrofolate + NAD+ <=> 5,10-Methylenetetrahydrofolate + Ammonia + CO2 + NADH + H+ (R01221, EC 1.4.1.27). Catalysed by dihydrolipoyl dehydrogenase: lpdA; glycine cleavage system T protein (aminomethyltransferase): gcvT.

[Further reactions]
* Enzyme N6-(dihydrolipoyl)lysine <=> Enzyme N6-(lipoyl)lysine. Enzyme N6-(dihydrolipoyl)lysine + NAD+ <=> Enzyme N6-(lipoyl)lysine + NADH + H+ (R07618, EC 1.8.1.4). Catalysed by dihydrolipoyl dehydrogenase: lpdA.
* Links Thiamin diphosphate + 3-Methyl-2-oxobutanoic acid and 2-Methyl-1-hydroxypropyl-ThPP. 3-Methyl-2-oxobutanoic acid + Thiamin diphosphate <=> 2-Methyl-1-hydroxypropyl-ThPP + CO2 (R07599, EC 1.2.4.4). Catalysed by 2-oxoisovalerate dehydrogenase E1 component subunit alpha: pdhA (ACQFX6_20795), pdhA (ACQFX6_20880).
* Links 2-Methyl-1-hydroxypropyl-ThPP + Enzyme N6-(lipoyl)lysine and Thiamin diphosphate + [Dihydrolipoyllysine-residue (2-methylpropanoyl)transferase] S-(2-methylpropanoyl)dihydrolipoyllysine. 2-Methyl-1-hydroxypropyl-ThPP + Enzyme N6-(lipoyl)lysine <=> [Dihydrolipoyllysine-residue (2-methylpropanoyl)transferase] S-(2-methylpropanoyl)dihydrolipoyllysine + Thiamin diphosphate (R07600, EC 1.2.4.4). Catalysed by 2-oxoisovalerate dehydrogenase E1 component subunit alpha: pdhA.
* Links Thiamin diphosphate + 4-Methyl-2-oxopentanoate and 3-Methyl-1-hydroxybutyl-ThPP. 4-Methyl-2-oxopentanoate + Thiamin diphosphate <=> 3-Methyl-1-hydroxybutyl-ThPP + CO2 (R07601, EC 1.2.4.4). Catalysed by 2-oxoisovalerate dehydrogenase E1 component subunit alpha: pdhA.
* Links 3-Methyl-1-hydroxybutyl-ThPP + Enzyme N6-(lipoyl)lysine and Thiamin diphosphate + [Dihydrolipoyllysine-residue (2-methylpropanoyl)transferase] S-(3-methylbutanoyl)dihydrolipoyllysine. 3-Methyl-1-hydroxybutyl-ThPP + Enzyme N6-(lipoyl)lysine <=> [Dihydrolipoyllysine-residue (2-methylpropanoyl)transferase] S-(3-methylbutanoyl)dihydrolipoyllysine + Thiamin diphosphate (R07602, EC 1.2.4.4). Catalysed by 2-oxoisovalerate dehydrogenase E1 component subunit alpha: pdhA.
* Links Thiamin diphosphate + (S)-3-Methyl-2-oxopentanoic acid and 2-Methyl-1-hydroxybutyl-ThPP. (S)-3-Methyl-2-oxopentanoic acid + Thiamin diphosphate <=> 2-Methyl-1-hydroxybutyl-ThPP + CO2 (R07603, EC 1.2.4.4). Catalysed by 2-oxoisovalerate dehydrogenase E1 component subunit alpha: pdhA.
* Links 2-Methyl-1-hydroxybutyl-ThPP + Enzyme N6-(lipoyl)lysine and Thiamin diphosphate + [Dihydrolipoyllysine-residue (2-methylpropanoyl)transferase] S-(2-methylbutanoyl)dihydrolipoyllysine. 2-Methyl-1-hydroxybutyl-ThPP + Enzyme N6-(lipoyl)lysine <=> [Dihydrolipoyllysine-residue (2-methylpropanoyl)transferase] S-(2-methylbutanoyl)dihydrolipoyllysine + Thiamin diphosphate (R07604, EC 1.2.4.4). Catalysed by 2-oxoisovalerate dehydrogenase E1 component subunit alpha: pdhA.
